Organism: Gossypium hirsutum
Source: MapMan bin assignment (PLAZA 5.0)

Genes assigned to this bin (2):
- Gohir.A07G032700
- Gohir.D07G036000

MapMan bin: RNA biosynthesis > DNA-dependent RNA polymerase (Pol) complexes > Pol IV catalytic components > subunit 2
Identifier: 15.1.4.2
Parent bin: RNA biosynthesis > DNA-dependent RNA polymerase (Pol) complexes > Pol IV catalytic components
